A KEGG organism pathway
Organism: Alicyclobacillus acidoterrestris (Prokaryotes > Bacteria > Bacilli > Alicyclobacillus)
Projected from a reference pathway through KEGG orthologs, so not all of it need apply to this organism.

Reaction sequence 1
Step 1: D-Fructose 6-phosphate + D-Glyceraldehyde 3-phosphate <=> D-Erythrose 4-phosphate + D-Xylulose 5-phosphate (R01067, EC 2.2.1.1). Catalysed by transketolase: tkt (K1I37_07290).
Step 2: D-Erythrose 4-phosphate + D-Fructose 6-phosphate <=> Sedoheptulose 7-phosphate + D-Glyceraldehyde 3-phosphate. Sedoheptulose 7-phosphate + D-Glyceraldehyde 3-phosphate <=> D-Erythrose 4-phosphate + D-Fructose 6-phosphate (R08575, EC 2.2.1.2). Catalysed by transaldolase: fsa (K1I37_20310), tal (K1I37_00510), fsa (K1I37_02750).
Step 3: Sedoheptulose 7-phosphate + D-Glyceraldehyde 3-phosphate <=> D-Ribose 5-phosphate + D-Xylulose 5-phosphate (R01641, EC 2.2.1.1). Catalysed by transketolase: tkt.
Step 4: D-Xylulose 5-phosphate <=> D-Ribulose 5-phosphate. D-Ribulose 5-phosphate <=> D-Xylulose 5-phosphate (R01529, EC 5.1.3.1). Catalysed by ribulose-phosphate 3-epimerase: K1I37_19435, rpe (K1I37_09370).
Step 5: D-Ribulose 5-phosphate <=> D-Ribose 5-phosphate. D-Ribose 5-phosphate <=> D-Ribulose 5-phosphate (R01056, EC 5.3.1.6). Catalysed by ribose 5-phosphate isomerase A: rpiA (K1I37_12800); ribose 5-phosphate isomerase B: rpiB (K1I37_00495).

Reaction sequence 2
Step 1: D-Fructose 6-phosphate <=> D-arabino-Hex-3-ulose 6-phosphate. D-arabino-Hex-3-ulose 6-phosphate <=> D-Fructose 6-phosphate (R05339, EC 5.3.1.27). Catalysed by 6-phospho-3-hexuloisomerase: hxlB (K1I37_20300).
Step 2: D-arabino-Hex-3-ulose 6-phosphate <=> D-Ribulose 5-phosphate. D-Ribulose 5-phosphate + Formaldehyde <=> D-arabino-Hex-3-ulose 6-phosphate (R05338, EC 4.1.2.43). Catalysed by 3-hexulose-6-phosphate synthase: hxlA (K1I37_20295).
Step 3: D-Ribulose 5-phosphate <=> D-Ribose 5-phosphate. Reaction R01056 (rpiA, rpiB), as in step 5 of reaction sequence 1.

Reaction sequence 3 (genes listed for only part of it)
Step 1: beta-D-Glucose 6-phosphate => D-Glucono-1,5-lactone 6-phosphate. beta-D-Glucose 6-phosphate + NADP+ <=> D-Glucono-1,5-lactone 6-phosphate + NADPH + H+ (R02736, EC 1.1.1.363, 1.1.1.49). Catalysed by glucose-6-phosphate 1-dehydrogenase: zwf (K1I37_19475). Alternatively: beta-D-Glucose 6-phosphate + NAD+ <=> D-Glucono-1,5-lactone 6-phosphate + NADH + H+ (R10907, EC 1.1.1.363). Catalysed by glucose-6-phosphate 1-dehydrogenase: zwf.
Step 2: D-Glucono-1,5-lactone 6-phosphate => 6-Phospho-D-gluconate. Reaction R02035. No gene is listed for this step.
Step 3: 6-Phospho-D-gluconate => D-Ribulose 5-phosphate. 6-Phospho-D-gluconate + NADP+ <=> D-Ribulose 5-phosphate + CO2 + NADPH + H+ (R01528, EC 1.1.1.44). Catalysed by 6-phosphogluconate dehydrogenase: gnd (K1I37_02630). Alternatively: 6-Phospho-D-gluconate + NAD+ <=> D-Ribulose 5-phosphate + CO2 + NADH + H+ (R10221, EC 1.1.1.343). Catalysed by 6-phosphogluconate dehydrogenase: gnd.
Step 4: D-Ribulose 5-phosphate <=> D-Xylulose 5-phosphate. Reaction R01529 (K1I37_19435, rpe), as in step 4 of reaction sequence 1.
Step 5: From the product of step 3: D-Ribulose 5-phosphate <=> D-Ribose 5-phosphate. Reaction R01056 (rpiA, rpiB), as in step 5 of reaction sequence 1.
Step 6: D-Ribose 5-phosphate + D-Xylulose 5-phosphate <=> Sedoheptulose 7-phosphate + D-Glyceraldehyde 3-phosphate. Reaction R01641 (tkt), as in step 3 of reaction sequence 1.
Step 7: Sedoheptulose 7-phosphate + D-Glyceraldehyde 3-phosphate <=> D-Erythrose 4-phosphate + D-Fructose 6-phosphate. Reaction R08575 (fsa, tal), as in step 2 of reaction sequence 1.
Step 8: D-Erythrose 4-phosphate + D-Xylulose 5-phosphate <=> D-Fructose 6-phosphate + D-Glyceraldehyde 3-phosphate. Reaction R01067 (tkt), as in step 1 of reaction sequence 1.
Step 9: D-Fructose 6-phosphate <=> alpha-D-Glucose 6-phosphate. alpha-D-Glucose 6-phosphate <=> D-Fructose 6-phosphate (R13199, EC 5.3.1.9). Catalysed by glucose-6-phosphate isomerase: K1I37_20315.
Step 10: alpha-D-Glucose 6-phosphate <=> beta-D-Glucose 6-phosphate (R02739, EC 5.3.1.9). Catalysed by glucose-6-phosphate isomerase: K1I37_20315.

Reaction sequence 4
Step 1: D-Ribulose 5-phosphate + Formaldehyde <=> D-arabino-Hex-3-ulose 6-phosphate. Reaction R05338 (hxlA), as in step 2 of reaction sequence 2.
Step 2: D-arabino-Hex-3-ulose 6-phosphate <=> D-Fructose 6-phosphate. Reaction R05339 (hxlB), as in step 1 of reaction sequence 2.
Step 3: D-Fructose 6-phosphate => D-Fructose 1,6-bisphosphate. ATP + D-Fructose 6-phosphate <=> ADP + D-Fructose 1,6-bisphosphate (R00756, EC 2.7.1.11). Catalysed by 6-phosphofructokinase 1: pfkA (K1I37_12885), pfkA (K1I37_16250).
Step 4: D-Fructose 1,6-bisphosphate <=> D-Glyceraldehyde 3-phosphate. D-Fructose 1,6-bisphosphate <=> Glycerone phosphate + D-Glyceraldehyde 3-phosphate (R01068, EC 4.1.2.13). Catalysed by fructose-bisphosphate aldolase, class I: K1I37_16245.

Further reactions
* 2-Dehydro-3-deoxy-6-phospho-D-gluconate <=> D-Glyceraldehyde 3-phosphate + Pyruvate (R05605, EC 4.1.2.14). Catalysed by 2-dehydro-3-deoxyphosphogluconate aldolase / (4S)-4-hydroxy-2-oxoglutarate aldolase: K1I37_19215.
* D-Ribose 5-phosphate <=> 5-Phospho-alpha-D-ribose 1-diphosphate. ATP + D-Ribose 5-phosphate <=> AMP + 5-Phospho-alpha-D-ribose 1-diphosphate (R01049, EC 2.7.6.1). Catalysed by ribose-phosphate pyrophosphokinase: K1I37_01345.
* 2-Dehydro-3-deoxy-D-gluconate => 2-Dehydro-3-deoxy-6-phospho-D-gluconate. ATP + 2-Dehydro-3-deoxy-D-gluconate <=> ADP + 2-Dehydro-3-deoxy-6-phospho-D-gluconate (R01541, EC 2.7.1.45). Catalysed by 2-dehydro-3-deoxygluconokinase: K1I37_19220.
* D-Fructose 1,6-bisphosphate => D-Fructose 6-phosphate. D-Fructose 1,6-bisphosphate + H2O <=> D-Fructose 6-phosphate + Orthophosphate (R00762, EC 3.1.3.11). Catalysed by fructose-1,6-bisphosphatase II: glpX (K1I37_07270).
* alpha-D-Glucose 6-phosphate <=> beta-D-Fructose 6-phosphate (R02740, EC 5.3.1.9). Catalysed by glucose-6-phosphate isomerase: K1I37_20315.
* D-Gluconic acid => 6-Phospho-D-gluconate. ATP + D-Gluconic acid <=> ADP + 6-Phospho-D-gluconate (R01737, EC 2.7.1.12). Catalysed by gluconokinase: K1I37_02640.
* D-Gluconic acid <=> 2-Keto-D-gluconic acid. D-Gluconic acid + NADP+ <=> 2-Keto-D-gluconic acid + NADPH + H+ (R01739, EC 1.1.1.215). Catalysed by glyoxylate/hydroxypyruvate/2-ketogluconate reductase: K1I37_16325.
* D-Ribose <=> D-Ribose 5-phosphate. ATP + D-Ribose <=> ADP + D-Ribose 5-phosphate (R01051, EC 2.7.1.15). Catalysed by ribokinase: rbsK (K1I37_05070), rbsK (K1I37_17425).
* alpha-D-Ribose 1-phosphate <=> D-Ribose 5-phosphate (R01057, EC 5.4.2.2, 5.4.2.7). Catalysed by phosphoglucomutase: K1I37_19615; phosphopentomutase: K1I37_12070; phosphomannomutase / phosphoglucomutase: K1I37_00845.
* 2-Deoxy-D-ribose 1-phosphate <=> 2-Deoxy-D-ribose 5-phosphate (R02749, EC 5.4.2.7). Catalysed by phosphopentomutase: K1I37_12070.
* 2-Deoxy-D-ribose 5-phosphate <=> D-Glyceraldehyde 3-phosphate. 2-Deoxy-D-ribose 5-phosphate <=> D-Glyceraldehyde 3-phosphate + Acetaldehyde (R01066, EC 4.1.2.4). Catalysed by deoxyribose-phosphate aldolase: deoC (K1I37_05095), deoC (K1I37_14590).
* Deoxyribose <=> 2-Deoxy-D-ribose 5-phosphate. 2-Deoxy-D-ribose 5-phosphate + ADP <=> Deoxyribose + ATP (R02750, EC 2.7.1.15). Catalysed by ribokinase: rbsK.

Compounds on the reference map, across all species
Pyruvate; D-Glucose; D-Fructose 6-phosphate; D-Ribose 5-phosphate; D-Glyceraldehyde 3-phosphate; 5-Phospho-alpha-D-ribose 1-diphosphate; D-Ribose; 3-Phospho-D-glycerate; D-Glucono-1,5-lactone; D-Ribulose 5-phosphate; 2-Dehydro-3-deoxy-D-gluconate; beta-D-Glucose; D-Xylulose 5-phosphate; D-Gluconic acid; D-Glycerate; D-Erythrose 4-phosphate; 6-Phospho-D-gluconate; D-Fructose 1,6-bisphosphate; D-Glyceraldehyde; alpha-D-Ribose 1-phosphate; 2-Phospho-D-glycerate; alpha-D-Glucose 6-phosphate; 2-Deoxy-D-ribose 1-phosphate; 2-Deoxy-D-ribose 5-phosphate; D-Ribose 1,5-bisphosphate; beta-D-Glucose 6-phosphate; D-Ribulose 1,5-bisphosphate; 6-Phospho-2-dehydro-D-gluconate; D-Glucono-1,5-lactone 6-phosphate; Deoxyribose; Sedoheptulose; 2-Amino-2-deoxy-D-gluconate; 2-Dehydro-3-deoxy-6-phospho-D-gluconate; Sedoheptulose 7-phosphate; D-arabino-Hex-3-ulose 6-phosphate; 2-Keto-D-gluconic acid; D-Glucosaminate-6-phosphate

Name of this pathway: Pentose phosphate pathway - Alicyclobacillus acidoterrestris
KEGG pathway aaco00030
Class: Metabolism > Carbohydrate metabolism

The pentose phosphate pathway is a process of glucose turnover that produces NADPH as reducing equivalents and pentoses as essential parts of nucleotides. There are two different phases in the pathway. One is irreversible oxidative phase in which glucose-6P is converted to ribulose-5P by oxidative decarboxylation, and NADPH is generated. The other is reversible non-oxidative phase in which phosphorylated sugars are interconverted to generate xylulose-5P, ribulose-5P, and ribose-5P. Phosphoribosyl pyrophosphate (PRPP) formed from ribose-5P is an activated compound used in the biosynthesis of histidine and purine/pyrimidine nucleotides. This pathway map also shows the Entner-Doudoroff pathway where 6-P-gluconate is dehydrated and then cleaved into pyruvate and glyceraldehyde-3P.

Modules complete in this genome
* PRPP biosynthesis, ribose-5P => PRPP (M00005)
* Pentose phosphate pathway, non-oxidative phase, fructose-6P => ribose-5P (M00007)
* Galacturonate degradation, bacteria, galacturonate => pyruvate + glyceraldehyde-3P (M00631)
* Pentose phosphate pathway, archaea, fructose-6P => ribose-5P (M00580)

Related pathways
* Glycolysis / Gluconeogenesis; Pentose and glucuronate interconversions; Galactose metabolism; Purine metabolism; Pyrimidine metabolism; Histidine metabolism; Glyoxylate and dicarboxylate metabolism; Vitamin B6 metabolism
